Organism: Geothermobacter ehrlichii. Proteins placed by automatic annotation (unreviewed entries).

Sub-pathway: L-cysteine from L-serine
Step 1 of 2: serine O-acetyltransferase (EC 2.3.1.30). Genes: EDC39_102119 (A0A5D3WMM6)
  L-serine + acetyl-CoA = O-acetyl-L-serine + CoA [RHEA:24560]
Step 2 of 2: cysteine synthase (EC 2.5.1.47). Genes: EDC39_106139 (A0A5D3WJQ6), EDC39_10446 (A0A5D3WKK0)
  O-acetyl-L-serine + hydrogen sulfide = L-cysteine + acetate [RHEA:14829]

Pathway: L-cysteine biosynthesis (amino-acid biosynthesis) in Geothermobacter ehrlichii.
